# beta-Alanine metabolism - Pseudomonas marginalis
KEGG pathway pmab00410
Organism: Pseudomonas marginalis (Prokaryotes > Bacteria > other Gammaproteobacteria > Pseudomonas)
Projected from a reference pathway through KEGG orthologs, so not all of it need apply to this organism.
Only part of this genome's gene assignments is listed here.
Class: Metabolism > Metabolism of other amino acids

Reactions:
Propanoyl-CoA <=> Propenoyl-CoA. Propanoyl-CoA + Oxygen <=> Propenoyl-CoA + Hydrogen peroxide (R12356, EC 1.3.3.6). Catalysed by acyl-CoA oxidase: U0037_15980.
Propenoyl-CoA <=> 3-Hydroxypropionyl-CoA. 3-Hydroxypropionyl-CoA <=> Propenoyl-CoA + H2O (R03045, EC 4.2.1.17). Catalysed by 3-hydroxyacyl-CoA dehydrogenase / enoyl-CoA hydratase / 3-hydroxybutyryl-CoA epimerase / enoyl-CoA isomerase: fadB (U0037_07750).
3-Oxopropanoate => Acetyl-CoA. 3-Oxopropanoate + CoA + NAD+ <=> Acetyl-CoA + CO2 + NADH + H+ (R00705, EC 1.2.1.18, 1.2.1.27). Catalysed by malonate-semialdehyde dehydrogenase (acetylating) / methylmalonate-semialdehyde dehydrogenase: U0037_26085.
3-Oxopropanoate => Acetyl-CoA. 3-Oxopropanoate + CoA + NADP+ <=> Acetyl-CoA + CO2 + NADPH + H+ (R00706, EC 1.2.1.18). Catalysed by malonate-semialdehyde dehydrogenase (acetylating) / methylmalonate-semialdehyde dehydrogenase: U0037_26085.
beta-Alanine => Pantothenate. ATP + (R)-Pantoate + beta-Alanine <=> AMP + Diphosphate + Pantothenate (R02473, EC 6.3.2.1). Catalysed by pantoate--beta-alanine ligase: panC (U0037_26300).
5,6-Dihydrouracil <=> Uracil. 5,6-Dihydrouracil + NAD+ <=> Uracil + NADH + H+ (R00977, EC 1.3.1.1). Catalysed by dihydropyrimidine dehydrogenase (NAD+) subunit PreA: preA (U0037_19715).
5,6-Dihydrouracil <=> 3-Ureidopropionate. 5,6-Dihydrouracil + H2O <=> 3-Ureidopropionate (R02269, EC 3.5.2.2). Catalysed by dihydropyrimidinase: hydA (U0037_19705).
3-Aminopropanal => beta-Alanine. 3-Aminopropanal + NAD+ + H2O <=> beta-Alanine + NADH + H+ (R00904, EC 1.2.1.3). Catalysed by aldehyde dehydrogenase (NAD+): U0037_15445, U0037_20270.
Spermidine => 1,3-Diaminopropane + 4-Aminobutyraldehyde. Spermidine + Oxygen + H2O <=> 1,3-Diaminopropane + 4-Aminobutyraldehyde + Hydrogen peroxide (R01914, EC 1.5.99.6). Catalysed by spermidine dehydrogenase: U0037_06055.
4-Aminobutyraldehyde => 4-Aminobutanoate. 4-Aminobutyraldehyde + NAD+ + H2O <=> 4-Aminobutanoate + NADH + H+ (R02549, EC 1.2.1.3). Catalysed by aldehyde dehydrogenase (NAD+): U0037_15445, U0037_20270.

Modules complete in this genome:
Pyrimidine degradation, uracil => beta-alanine, thymine => 3-aminoisobutanoate (M00046)
